AMP biosynthesis via de novo pathway in Aquirufa antheringensis

Class: Purine metabolism. Proteins placed by automatic annotation (unreviewed entries).

Sub-pathway: AMP from IMP
Step 1 of 2: adenylosuccinate synthase (EC 6.3.4.4). Genes: purA (EWU20_04745, A0A4V2IW19)
  IMP + L-aspartate + GTP = N(6)-(1,2-dicarboxyethyl)-AMP + GDP + phosphate + 2 H(+) [RHEA:15753]
Step 2 of 2: adenylosuccinate lyase (EC 4.3.2.2). Genes: EWU20_03315 (A0A4Q9BDV8)
  N(6)-(1,2-dicarboxyethyl)-AMP = fumarate + AMP [RHEA:16853]
  (2S)-2-[5-amino-1-(5-phospho-beta-D-ribosyl)imidazole-4-carboxamido]succinate = 5-amino-1-(5-phospho-beta-D-ribosyl)imidazole-4-carboxamide + fumarate [RHEA:23920]
